Molybdopterin biosynthesis in Polaribacter filamentus

Class: Cofactor biosynthesis. Proteins placed by automatic annotation (unreviewed entries).

Member: molybdopterin molybdotransferase (EC 2.10.1.1). Genes: BST83_15665 (A0A2S7L0J1)
  adenylyl-molybdopterin + molybdate = Mo-molybdopterin + AMP + H(+) [RHEA:35047]
Member: GTP 3',8-cyclase (EC 4.1.99.22). Genes: BST83_15675 (A0A2S7L0G2)
  GTP + AH2 + S-adenosyl-L-methionine = (8S)-3',8-cyclo-7,8-dihydroguanosine 5'-triphosphate + 5'-deoxyadenosine + L-methionine + A + H(+) [RHEA:49576]
Member: cyclic pyranopterin monophosphate synthase (EC 4.6.1.17). Genes: BST83_15655 (A0A2S7L0F5)
  (8S)-3',8-cyclo-7,8-dihydroguanosine 5'-triphosphate = cyclic pyranopterin phosphate + diphosphate [RHEA:49580]
Other members. Genes: BST83_14105 (A0A2S7KZU9)
